L-leucine biosynthesis in Chitinivibrio alkaliphilus ACht1

Class: Amino-acid biosynthesis. Proteins placed by automatic annotation (unreviewed entries).

Sub-pathway: L-leucine from 3-methyl-2-oxobutanoate
Step 1 of 4: 2-isopropylmalate synthase (EC 2.3.3.13). Genes: leuA (CALK_1515, U7D7V2)
  3-methyl-2-oxobutanoate + acetyl-CoA + H2O = (2S)-2-isopropylmalate + CoA + H(+) [RHEA:21524]
Step 2 of 4: 3-isopropylmalate dehydratase (EC 4.2.1.33). Genes: leuC (CALK_0016, U7D8E1), leuD (CALK_0017, U7DE82)
  (2R,3S)-3-isopropylmalate = (2S)-2-isopropylmalate [RHEA:32287]
Step 4 of 4: branched-chain-amino-acid transaminase (EC 2.6.1.42). Genes: CALK_1646 (U7DAM3)
  L-leucine + 2-oxoglutarate = 4-methyl-2-oxopentanoate + L-glutamate [RHEA:18321]
  L-valine + 2-oxoglutarate = 3-methyl-2-oxobutanoate + L-glutamate [RHEA:24813]
  L-isoleucine + 2-oxoglutarate = (S)-3-methyl-2-oxopentanoate + L-glutamate [RHEA:24801]
